# External stimuli response > virus > tobamovirus multiplication > small GTPase (ARL8)

Organism: Vaccinium macrocarpon
Source: MapMan bin assignment (PLAZA 5.0)

Genes assigned to this bin (4):
vmacro05411 vmacro07699 vmacro07704 vmacro18529

Identifier: 26.11.2.4
Parent bin: External stimuli response > virus > tobamovirus multiplication
